O-Antigen nucleotide sugar biosynthesis - Comamonas antarctica
KEGG pathway aant00541
Organism: Comamonas antarctica (Prokaryotes > Bacteria > Betaproteobacteria > Comamonas)
Derived from the reference map by orthology, which does not show that the pathway is active here.
Class: Metabolism > Glycan biosynthesis and metabolism

[CMP-KDO biosynthesis, ribulose-5P => CMP-KDO (module M00063, complete in this genome)]
Step 1: D-Ribulose 5-phosphate <=> D-Arabinose 5-phosphate. D-Arabinose 5-phosphate <=> D-Ribulose 5-phosphate (R01530, EC 5.3.1.13). Catalysed by arabinose-5-phosphate isomerase: HUK68_00075.
Step 2: D-Arabinose 5-phosphate => 3-Deoxy-D-manno-octulosonate 8-phosphate. 3-Deoxy-D-manno-octulosonate 8-phosphate + Orthophosphate <=> Phosphoenolpyruvate + D-Arabinose 5-phosphate + H2O (R03254, EC 2.5.1.55). Catalysed by 2-dehydro-3-deoxyphosphooctonate aldolase (KDO 8-P synthase): kdsA (HUK68_14020).
Step 3: 3-Deoxy-D-manno-octulosonate 8-phosphate => 3-Deoxy-D-manno-octulosonate. 3-Deoxy-D-manno-octulosonate 8-phosphate + H2O <=> 3-Deoxy-D-manno-octulosonate + Orthophosphate (R03350, EC 3.1.3.45). Catalysed by 3-deoxy-D-manno-octulosonate 8-phosphate phosphatase (KDO 8-P phosphatase): HUK68_00080.
Step 4: 3-Deoxy-D-manno-octulosonate => CMP-3-deoxy-D-manno-octulosonate. CTP + 3-Deoxy-D-manno-octulosonate <=> Diphosphate + CMP-3-deoxy-D-manno-octulosonate (R03351, EC 2.7.7.38). Catalysed by 3-deoxy-manno-octulosonate cytidylyltransferase (CMP-KDO synthetase): kdsB (HUK68_08600).

[dTDP-L-Rha biosynthesis, Glc-1P => dTDP-L-Rha (module M00793, complete in this genome)]
Step 1: D-Glucose 1-phosphate => dTDP-glucose. dTTP + D-Glucose 1-phosphate <=> Diphosphate + dTDP-glucose (R02328, EC 2.7.7.24). Catalysed by glucose-1-phosphate thymidylyltransferase: rfbA (HUK68_02015).
Step 2: dTDP-glucose => dTDP-4-oxo-6-deoxy-D-glucose. dTDP-glucose <=> dTDP-4-oxo-6-deoxy-D-glucose + H2O (R06513, EC 4.2.1.46). Catalysed by dTDP-glucose 4,6-dehydratase: rfbB (HUK68_02005).
Step 3: dTDP-4-oxo-6-deoxy-D-glucose <=> dTDP-4-dehydro-beta-L-rhamnose (R06514, EC 5.1.3.13). Catalysed by dTDP-4-dehydrorhamnose 3,5-epimerase: rfbC (HUK68_02020).
Step 4: dTDP-4-dehydro-beta-L-rhamnose => dTDP-L-rhamnose. dTDP-L-rhamnose + NADP+ <=> dTDP-4-dehydro-beta-L-rhamnose + NADPH + H+ (R02777, EC 1.1.1.133). Catalysed by dTDP-4-dehydrorhamnose reductase: rfbD (HUK68_02010).

[GDP-6-deoxy-Tal biosynthesis, GDP-Man => GDP-6-deoxy-Tal (module M01019, complete in this genome)]
Step 1: GDP-mannose => GDP-4-dehydro-6-deoxy-D-mannose. GDP-mannose <=> GDP-4-dehydro-6-deoxy-D-mannose + H2O (R00888, EC 4.2.1.47). Catalysed by GDPmannose 4,6-dehydratase: gmd (HUK68_19150).
Step 2: GDP-4-dehydro-6-deoxy-D-mannose => GDP-6-deoxy-D-talose. GDP-6-deoxy-D-talose + NAD+ <=> GDP-4-dehydro-6-deoxy-D-mannose + NADH + H+ (R03396, EC 1.1.1.135). Catalysed by GDP-6-deoxy-D-talose 4-dehydrogenase: HUK68_19130. Alternatively: GDP-6-deoxy-D-talose + NADP+ <=> GDP-4-dehydro-6-deoxy-D-mannose + NADPH + H+ (R03398, EC 1.1.1.135). Catalysed by GDP-6-deoxy-D-talose 4-dehydrogenase: HUK68_19130.

[GDP-DDmanHep biosynthesis, sedoheptulose-7P => GDP-DDmanHep (module M01028, partly present)]
Step 1: Sedoheptulose 7-phosphate <=> D-glycero-alpha-D-manno-Heptose 7-phosphate (R09769, EC 5.3.1.28). Catalysed by D-sedoheptulose 7-phosphate isomerase: HUK68_01295.
Step 2: D-glycero-alpha-D-manno-Heptose 7-phosphate => D-glycero-alpha-D-manno-Heptose 1,7-bisphosphate. Reaction R09770. No gene is listed for this step.
Step 3: D-glycero-alpha-D-manno-Heptose 1,7-bisphosphate => D-glycero-alpha-D-manno-Heptose 1-phosphate. D-glycero-alpha-D-manno-Heptose 1,7-bisphosphate + H2O <=> D-glycero-alpha-D-manno-Heptose 1-phosphate + Orthophosphate (R09771, EC 3.1.3.83). Catalysed by D-glycero-D-manno-heptose 1,7-bisphosphate phosphatase: HUK68_01975.
Step 4: D-glycero-alpha-D-manno-Heptose 1-phosphate => GDP-D-glycero-alpha-D-manno-heptose. Reaction R09772. No gene is listed for this step.

[Further reactions]
- Sedoheptulose 7-phosphate <=> D-glycero-beta-D-manno-Heptose 7-phosphate (R05645, EC 5.3.1.28). Catalysed by D-sedoheptulose 7-phosphate isomerase: HUK68_01295.
- D-glycero-beta-D-manno-Heptose 1,7-bisphosphate => D-glycero-beta-D-manno-Heptose 1-phosphate. D-glycero-beta-D-manno-Heptose 1,7-bisphosphate + H2O <=> D-glycero-beta-D-manno-Heptose 1-phosphate + Orthophosphate (R05647, EC 3.1.3.82). Catalysed by D-glycero-D-manno-heptose 1,7-bisphosphate phosphatase: HUK68_01975.
- CDP-4-dehydro-6-deoxy-D-glucose => CDP-4-dehydro-3,6-dideoxy-D-glucose. CDP-4-dehydro-3,6-dideoxy-D-glucose + NAD+ + H2O <=> CDP-4-dehydro-6-deoxy-D-glucose + NADH + H+ (R03391, EC 1.17.1.1). Catalysed by CDP-4-dehydro-6-deoxyglucose reductase, E3: HUK68_05185.
- CDP-4-dehydro-6-deoxy-D-glucose => CDP-4-dehydro-3,6-dideoxy-D-glucose. CDP-4-dehydro-3,6-dideoxy-D-glucose + NADP+ + H2O <=> CDP-4-dehydro-6-deoxy-D-glucose + NADPH + H+ (R03392, EC 1.17.1.1). Catalysed by CDP-4-dehydro-6-deoxyglucose reductase, E3: HUK68_05185.
- UDP-N-acetyl-alpha-D-glucosamine <=> UDP-N-acetyl-D-mannosamine (R00420, EC 5.1.3.14). Catalysed by UDP-N-acetylglucosamine 2-epimerase (non-hydrolysing): wecB (HUK68_01945).
- D-Mannose 1-phosphate <=> GDP-mannose. GTP + D-Mannose 1-phosphate <=> Diphosphate + GDP-mannose (R00885, EC 2.7.7.13). Catalysed by mannose-1-phosphate guanylyltransferase / mannose-6-phosphate isomerase: HUK68_19185.
- D-Glucose 1-phosphate <=> UDP-glucose. UTP + D-Glucose 1-phosphate <=> Diphosphate + UDP-glucose (R00289, EC 2.7.7.9). Catalysed by UTP--glucose-1-phosphate uridylyltransferase: galU (HUK68_05490).
- N-Acetyl-alpha-D-glucosamine 1-phosphate => UDP-N-acetyl-alpha-D-glucosamine. UTP + N-Acetyl-alpha-D-glucosamine 1-phosphate <=> Diphosphate + UDP-N-acetyl-alpha-D-glucosamine (R00416, EC 2.7.7.23). Catalysed by bifunctional UDP-N-acetylglucosamine pyrophosphorylase / glucosamine-1-phosphate N-acetyltransferase: glmU (HUK68_16730).

[Modules complete in this genome]
- CMP-KDO biosynthesis, ribulose-5P => CMP-KDO (M00063)
- dTDP-L-Rha biosynthesis, Glc-1P => dTDP-L-Rha (M00793)
- GDP-6-deoxy-Tal biosynthesis, GDP-Man => GDP-6-deoxy-Tal (M01019)
